Organism: Citrus clementina
Source: MapMan bin assignment (PLAZA 5.0)

Catalytic component NAA20 (1):
- LOC18046881 (N-terminal acetyltransferase B complex catalytic subunit NAA20)

Auxiliary component NAA25 (1):
- LOC18033941 (N-terminal acetyltransferase B complex auxiliary subunit NAA25)

MapMan bin: Protein modification > acetylation > NatB N-terminal acetylase complex
Identifier: 18.2.2
Parent bin: Protein modification > acetylation
Child terms with annotated genes: Protein modification > acetylation > NatB N-terminal acetylase complex > catalytic component NAA20 (1); Protein modification > acetylation > NatB N-terminal acetylase complex > auxiliary component NAA25 (1)
